CTP biosynthesis via de novo pathway in Acidiphilium multivorum AIU301

Class: Pyrimidine metabolism. Proteins placed by automatic annotation (unreviewed entries).

Sub-pathway: UDP from UMP (UMPK route)
Step 1 of 1: UMP kinase (EC 2.7.4.22). Genes: pyrH (ACMV_28780, F0J484)
  UMP + ATP = UDP + ADP [RHEA:24400]

Sub-pathway: CTP from UDP
Step 2 of 2: CTP synthase (glutamine hydrolyzing) (EC 6.3.4.2). Genes: pyrG (ACMV_12790, F0IXW6)
  UTP + L-glutamine + ATP + H2O = CTP + L-glutamate + ADP + phosphate + 2 H(+) [RHEA:26426]
  UTP + NH4(+) + ATP = CTP + ADP + phosphate + 2 H(+) [RHEA:16597]
  L-glutamine + H2O = L-glutamate + NH4(+) [RHEA:15889]
